EMBL GEMs Chryseobacterium daeguense DSM 19388: Glutamate metabolism
Organism: Chryseobacterium daeguense DSM 19388
4 reactions and 3 genes.
The model file names no subsystems; reactions are grouped by the subsystem or pathway that their identifiers have in BiGG, VMH, KEGG or MetaCyc, so a group may be only a fragment of its pathway.

1. Glutamine synthetase (GLNS), EC 6.3.1.2
   ATP + L-Glutamate + Ammonium → ADP + L-Glutamine + H+ + Phosphate  (cytosol)
   Genes: WP_027381021.1

2. Glutamate dehydrogenase  NAD (GLUDxi), EC 1.4.1.4
   L-Glutamate + H2O + NAD+ → 2-Oxoglutarate + H+ + NADH + Ammonium  (cytosol)
   Genes: WP_027381069.1

3. Glutamate dehydrogenase (NADP) (GLUDy), EC 1.4.1.4
   L-Glutamate + H2O + NADP+ ⇌ 2-Oxoglutarate + H+ + NADPH + Ammonium  (cytosol)
   Genes: WP_027381069.1

4. Glutaminase (GLUNpp), EC 6.3.5.5
   L-Glutamine + H2O → L-Glutamate + Ammonium  (periplasm)
   Genes: WP_027379293.1